Organism: Vanilla planifolia
Source: MapMan bin assignment (PLAZA 5.0)

Genes assigned to this bin (1):
- HPP92_021240

MapMan bin: Protein biosynthesis > ribosome biogenesis > rRNA biosynthesis > post-transcriptional rRNA modification > pseudouridylation > H/ACA small nucleolar ribonucleoprotein (snoRNP) rRNA pseudouridylation complex > core component Gar1
Identifier: 17.1.1.2.2.1.2
Parent bin: Protein biosynthesis > ribosome biogenesis > rRNA biosynthesis > post-transcriptional rRNA modification > pseudouridylation > H/ACA small nucleolar ribonucleoprotein (snoRNP) rRNA pseudouridylation complex
